One subsystem of EMBL GEMs Sphingobacterium wenxiniae DSM 22789, a genome-scale metabolic model of Sphingobacterium wenxiniae DSM 22789: 4 reactions and 1 gene.
The model file names no subsystems; reactions are grouped by the subsystem or pathway that their identifiers have in BiGG, VMH, KEGG or MetaCyc, so a group may be only a fragment of its pathway.

1. Alpha-glucuronidase, de-branching xylan
   H2O + Xylan (4 backbone units, 1 glcur side chain) <-> D-Glucuronate + Xylotetraose  (cytosol)

2. Exo-xylosidase
   3 H2O + Xylotetraose <-> 4 D-Xylose  (cytosol)
   Genes: WP_093366085.1

3. Exo-xylosidase
   2 H2O + Xylotriose <-> 3 D-Xylose  (cytosol)
   Genes: WP_093366085.1

4. Exo-xylosidase
   H2O + Xylobiose <-> 2 D-Xylose  (cytosol)
   Genes: WP_093366085.1

Subsystem: Xylan Metabolism